Carotenoid biosynthesis - Raineyella fluvialis
KEGG pathway rain00906
Organism: Raineyella fluvialis (Prokaryotes > Bacteria > Actinomycetota > Raineyella)
Derived from the reference map by orthology, which does not show that the pathway is active here.
Class: Metabolism > Metabolism of terpenoids and polyketides

[Zeaxanthin biosynthesis, lycopene => beta-carotene => zeaxanthin (module M01045, partly present)]
1. Lycopene <=> gamma-Carotene (R05341, EC 5.5.1.19). Catalysed by lycopene beta-cyclase: Rai3103_07455.
2. gamma-Carotene <=> beta-Carotene (R03824, EC 5.5.1.19). Catalysed by lycopene beta-cyclase: Rai3103_07455.
3. beta-Carotene => beta-Cryptoxanthin. Reaction R07558. No gene is listed for this step.
4. beta-Cryptoxanthin => Zeaxanthin. Reaction R07559. No gene is listed for this step.

[Further reactions]
Geranylgeranyl diphosphate => Prephytoene diphosphate. 2 Geranylgeranyl diphosphate <=> Diphosphate + Prephytoene diphosphate (R02065, EC 2.5.1.32). Catalysed by 15-cis-phytoene synthase: Rai3103_07465.
Prephytoene diphosphate => 15-cis-Phytoene. Prephytoene diphosphate <=> Diphosphate + 15-cis-Phytoene (R04218, EC 2.5.1.32). Catalysed by 15-cis-phytoene synthase: Rai3103_07465.
Prephytoene diphosphate => 15-cis-Phytoene. Prephytoene diphosphate <=> all-trans-Phytoene + Diphosphate (R07270, EC 2.5.1.32). Catalysed by 15-cis-phytoene synthase: Rai3103_07465.
gamma-Carotene => Chlorobactene. gamma-Carotene + 2 Acceptor <=> Chlorobactene + 2 Reduced acceptor (R07541, EC 1.3.99.39). Catalysed by carotenoid phi-ring synthase / carotenoid chi-ring synthase: Rai3103_07445.
beta-Carotene => beta-Isorenieratene. beta-Carotene + 2 Acceptor <=> beta-Isorenieratene + 2 Reduced acceptor (R07857, EC 1.3.99.39). Catalysed by carotenoid phi-ring synthase / carotenoid chi-ring synthase: Rai3103_07445.
beta-Isorenieratene => Isorenieratene. beta-Isorenieratene + 2 Acceptor <=> Isorenieratene + 2 Reduced acceptor (R07858, EC 1.3.99.39). Catalysed by carotenoid phi-ring synthase / carotenoid chi-ring synthase: Rai3103_07445.
